Guanine degradation in Roseicitreum antarcticum

Class: Purine metabolism. Proteins placed by automatic annotation (unreviewed entries).

Sub-pathway: xanthine from guanine
Step 1 of 1: guanine deaminase (EC 3.5.4.3). Genes: SAMN04488238_103267 (A0A1H2W4M9)
  guanine + H2O + H(+) = xanthine + NH4(+) [RHEA:14665]
